# Ascorbate and aldarate metabolism - Flavobacterium collinsii
KEGG pathway fcs00053
Organism: Flavobacterium collinsii (Prokaryotes > Bacteria > Bacteroidota > Flavobacterium)
Derived from the reference map by orthology, which does not show that the pathway is active here.
Class: Metabolism > Carbohydrate metabolism

[Reactions]
- UDP-glucose => UDP-glucuronate. UDP-glucose + H2O + 2 NAD+ <=> UDP-glucuronate + 2 NADH + 2 H+ (R00286, EC 1.1.1.22). Catalysed by UDPglucose 6-dehydrogenase: rkpK (TRV642_0355).
- beta-D-Glucuronoside => D-Glucuronate. H2O + beta-D-Glucuronoside <=> D-Glucuronate + Alcohol (R01478, EC 3.2.1.31). Catalysed by beta-glucuronidase: TRV642_3716.
- D-Glucuronolactone <=> D-Glucarate. D-Glucuronolactone + NAD+ + 2 H2O <=> D-Glucarate + NADH + H+ (R02957, EC 1.2.1.3). Catalysed by aldehyde dehydrogenase (NAD+): aldH (TRV642_4391).
- 2,5-Dioxopentanoate <=> 2-Oxoglutarate. 2,5-Dioxopentanoate + NADP+ + H2O <=> 2-Oxoglutarate + NADPH + H+ (R00264, EC 1.2.1.26, 1.2.1.3). Catalysed by aldehyde dehydrogenase (NAD+): aldH; 2,5-dioxopentanoate dehydrogenase: TRV642_0207.
